Hydrogen sulfide biosynthesis in Mycobacterium szulgai

Class: Sulfur metabolism. Proteins placed by automatic annotation (unreviewed entries).

Sub-pathway: sulfite from sulfate
Step 1 of 3: sulfate adenylyltransferase (EC 2.7.7.4). Genes: cysD (AWC27_09510, A0A1X2DV67)
  sulfate + ATP + H(+) = adenosine 5'-phosphosulfate + diphosphate [RHEA:18133]
Step 1 of 3: sulfate adenylyltransferase (EC 2.7.7.4); adenylyl-sulfate kinase (EC 2.7.1.25). Genes: cysC (AWC27_09515, A0A1X2DUZ1), cysC (AWC27_27550, A0A1X2EJP7)
  sulfate + ATP + H(+) = adenosine 5'-phosphosulfate + diphosphate [RHEA:18133]
  adenosine 5'-phosphosulfate + ATP = 3'-phosphoadenylyl sulfate + ADP + H(+) [RHEA:24152]
